Organism: Ostreococcus lucimarinus
Source: MapMan bin assignment (Mercator4 X4, Ensembl Plants 39)

Genes assigned to this bin (1):
- OSTLU_42569 (hypothetical protein)

MapMan bin: Protein degradation > peptide tagging > Small-Ubiquitin-like-Modifier (SUMO)-anchor modification (sumoylation) > SUMO ubiquitin-fold protein
Identifier: 19.4.2.1
Parent bin: Protein degradation > peptide tagging > Small-Ubiquitin-like-Modifier (SUMO)-anchor modification (sumoylation)
